# Degradation of flavonoids - Allocoleopsis franciscana
KEGG pathway mic00946
Organism: Allocoleopsis franciscana (Prokaryotes > Bacteria > Cyanobacteriota > Allocoleopsis)
Projected from a reference pathway through KEGG orthologs, so not all of it need apply to this organism.
Class: Metabolism > Biosynthesis of other secondary metabolites

[Reactions]
Daidzin => Daidzein. Daidzin + H2O <=> Daidzein + beta-D-Glucose (R13051, EC 3.2.1.21). Catalysed by beta-glucosidase: Mic7113_5195, Mic7113_6374.
Genistin => Genistein. Genistin + H2O <=> Genistein + beta-D-Glucose (R13052, EC 3.2.1.21). Catalysed by beta-glucosidase: Mic7113_5195, Mic7113_6374.
Isoquercitrin => Quercetin. Isoquercitrin + H2O <=> Quercetin + beta-D-Glucose (R13065, EC 3.2.1.21). Catalysed by beta-glucosidase: Mic7113_5195, Mic7113_6374.
Naringenin 7-O-beta-D-glucoside => Naringenin. Naringenin 7-O-beta-D-glucoside + H2O <=> Naringenin + beta-D-Glucose (R13081, EC 3.2.1.21). Catalysed by beta-glucosidase: Mic7113_5195, Mic7113_6374.
